Organism: Helianthus annuus
Source: MapMan bin assignment (PLAZA 5.0)

Genes assigned to this bin (9):
HanXRQChr09g0257471, HanXRQChr01g0006231, HanXRQChr05g0135761, HanXRQChr04g0094181, HanXRQChr08g0213961, HanXRQChr06g0181501, HanXRQChr09g0261681, HanXRQChr10g0306681, HanXRQChr06g0181511

MapMan bin: Solute transport > carrier-mediated transport > CDF superfamily > CaCA family > cation antiporter (CAX)
Identifier: 24.2.9.1.1
Parent bin: Solute transport > carrier-mediated transport > CDF superfamily > CaCA family
